Coenzyme metabolism > iron-sulfur cluster assembly machinery > mitochondrial ISC system > transfer phase > assembly factor (INDL)
Miscanthus sinensis, MapMan bin assignment (PLAZA 5.0)

Identifier: 7.11.2.2.3
Parent bin: Coenzyme metabolism > iron-sulfur cluster assembly machinery > mitochondrial ISC system > transfer phase

Genes assigned to this bin (2):
- Misin01G135600
- Misin02G140100
